Pathway: Biosynthesis of various plant secondary metabolites - Rhizosphaericola mali
KEGG pathway arac00999
Organism: Rhizosphaericola mali (Prokaryotes > Bacteria > Bacteroidota > Rhizosphaericola)
The steps and any description are KEGG's general ones. This genome's genes are matched to them by orthology.
Class: Metabolism > Biosynthesis of other secondary metabolites

## Reactions
L-Methionine => S-Adenosyl-L-methionine. Orthophosphate + Diphosphate + S-Adenosyl-L-methionine <=> ATP + L-Methionine + H2O (R00177, EC 2.5.1.6). Catalysed by S-adenosylmethionine synthetase: E0W69_004295.
cis-beta-D-Glucosyl-2-hydroxycinnamate => cis-2-Hydroxycinnamate. cis-beta-D-Glucosyl-2-hydroxycinnamate + H2O <=> cis-2-Hydroxycinnamate + D-Glucose (R04998, EC 3.2.1.21). Catalysed by beta-glucosidase: E0W69_012880, E0W69_005915, bglX (E0W69_013335), bglX (E0W69_014600); beta-glucosidase: E0W69_005905.
